Hexose metabolism in Rodentolepis nana

Class: Carbohydrate metabolism. Proteins placed by automatic annotation (unreviewed entries).

Member: aldose 1-epimerase (EC 5.1.3.3). Genes: HNAJ_LOCUS2949 (A0A0R3T7B2)
  alpha-D-glucose = beta-D-glucose [RHEA:10264]
  alpha-D-galactose = beta-D-galactose [RHEA:28675]
Member: hexokinase (EC 2.7.1.1); glucokinase (EC 2.7.1.2). Genes: HNAJ_LOCUS768 (A0A0R3T1L1), HNAJ_LOCUS1653 (A0A0R3T3Q5), HNAJ_LOCUS3937 (A0A0R3TA50), HNAJ_LOCUS10267 (A0A0R3TRP7)
  D-glucose + ATP = D-glucose 6-phosphate + ADP + H(+) [RHEA:17825]
  a D-hexose + ATP = a D-hexose 6-phosphate + ADP + H(+) [RHEA:22740]
  D-fructose + ATP = D-fructose 6-phosphate + ADP + H(+) [RHEA:16125]
